MapMan bin: RNA processing > organelle machinery > pre-mRNA splicing > plastidial RNA splicing > group-II intron splicing > CRS2-CAF splicing factor complexes > component CAF
Species: Lonicera japonica
Database: MapMan bin assignment (PLAZA 5.0)
Identifier: 16.11.4.1.1.9.2
Parent bin: RNA processing > organelle machinery > pre-mRNA splicing > plastidial RNA splicing > group-II intron splicing > CRS2-CAF splicing factor complexes

Genes assigned to this bin (1):
- Lj4A409T44
